Histidine metabolism - Staphylococcus simiae
KEGG pathway ssim00340
Organism: Staphylococcus simiae (Prokaryotes > Bacteria > Bacilli > Staphylococcus)
Derived from the reference map by orthology, which does not show that the pathway is active here.
Class: Metabolism > Amino acid metabolism

## Histidine degradation, histidine => N-formiminoglutamate => glutamate (module M00045, complete in this genome)
Step 1: L-Histidine => Urocanate. L-Histidine <=> Urocanate + Ammonia (R01168, EC 4.3.1.3). Catalysed by histidine ammonia-lyase: hutH (SAMEA4384339_0008).
Step 2: Urocanate => 4-Imidazolone-5-propanoate. 4-Imidazolone-5-propanoate <=> Urocanate + H2O (R02914, EC 4.2.1.49). Catalysed by urocanate hydratase: hutU (SAMEA4384339_2163).
Step 3: 4-Imidazolone-5-propanoate => N-Formimino-L-glutamate. 4-Imidazolone-5-propanoate + H2O <=> N-Formimino-L-glutamate (R02288, EC 3.5.2.7). Catalysed by imidazolonepropionase: hutI_2 (SAMEA4384339_2162).
Step 4: N-Formimino-L-glutamate => N-Formyl-L-glutamate. Reaction R02286. No gene is listed for this step.
Step 5: N-Formyl-L-glutamate => L-Glutamate. Reaction R00525. No gene is listed for this step.
Alternative to steps 4-5: N-Formimino-L-glutamate => L-Glutamate. N-Formimino-L-glutamate + H2O <=> L-Glutamate + Formamide (R02285, EC 3.5.3.8). Catalysed by formiminoglutamase: hutG (SAMEA4384339_2165).

## Histidine biosynthesis, PRPP => histidine (module M00026, partly present)
Step 1: 5-Phospho-alpha-D-ribose 1-diphosphate <=> 1-(5-Phospho-D-ribosyl)-ATP. 1-(5-Phospho-D-ribosyl)-ATP + Diphosphate <=> ATP + 5-Phospho-alpha-D-ribose 1-diphosphate (R01071, EC 2.4.2.17). Catalysed by ATP phosphoribosyltransferase: hisG (SAMEA4384339_2474).
Step 2: 1-(5-Phospho-D-ribosyl)-ATP => Phosphoribosyl-AMP. 1-(5-Phospho-D-ribosyl)-ATP + H2O <=> Phosphoribosyl-AMP + Diphosphate (R04035, EC 3.6.1.31). Catalysed by phosphoribosyl-AMP cyclohydrolase / phosphoribosyl-ATP pyrophosphohydrolase: hisI (SAMEA4384339_2467).
Step 3: Phosphoribosyl-AMP => 5-(5-Phospho-D-ribosylaminoformimino)-1-(5-phosphoribosyl)-imidazole-4-carboxamide. Phosphoribosyl-AMP + H2O <=> 5-(5-Phospho-D-ribosylaminoformimino)-1-(5-phosphoribosyl)-imidazole-4-carboxamide (R04037, EC 3.5.4.19). Catalysed by phosphoribosyl-AMP cyclohydrolase / phosphoribosyl-ATP pyrophosphohydrolase: hisI.
Step 4: 5-(5-Phospho-D-ribosylaminoformimino)-1-(5-phosphoribosyl)-imidazole-4-carboxamide <=> N-(5'-Phospho-D-1'-ribulosylformimino)-5-amino-1-(5''-phospho-D-ribosyl)-4-imidazolecarboxamide (R04640, EC 5.3.1.16). Catalysed by phosphoribosylformimino-5-aminoimidazole carboxamide ribotide isomerase: hisA (SAMEA4384339_2469).
Step 5: N-(5'-Phospho-D-1'-ribulosylformimino)-5-amino-1-(5''-phospho-D-ribosyl)-4-imidazolecarboxamide => D-erythro-1-(Imidazol-4-yl)glycerol 3-phosphate. N-(5'-Phospho-D-1'-ribulosylformimino)-5-amino-1-(5''-phospho-D-ribosyl)-4-imidazolecarboxamide + L-Glutamine <=> D-erythro-1-(Imidazol-4-yl)glycerol 3-phosphate + 1-(5'-Phosphoribosyl)-5-amino-4-imidazolecarboxamide + L-Glutamate (R04558, EC 4.3.2.10). Catalysed by imidazole glycerol-phosphate synthase subunit HisF: hisF (SAMEA4384339_2468); imidazole glycerol-phosphate synthase subunit HisH: hisH (SAMEA4384339_2470).
Step 6: D-erythro-1-(Imidazol-4-yl)glycerol 3-phosphate => 3-(Imidazol-4-yl)-2-oxopropyl phosphate. D-erythro-1-(Imidazol-4-yl)glycerol 3-phosphate <=> 3-(Imidazol-4-yl)-2-oxopropyl phosphate + H2O (R03457, EC 4.2.1.19). Catalysed by imidazoleglycerol-phosphate dehydratase: hisB (SAMEA4384339_2471).
Step 7: 3-(Imidazol-4-yl)-2-oxopropyl phosphate <=> L-Histidinol phosphate. L-Histidinol phosphate + 2-Oxoglutarate <=> 3-(Imidazol-4-yl)-2-oxopropyl phosphate + L-Glutamate (R03243, EC 2.6.1.9). Catalysed by histidinol-phosphate aminotransferase: hisC2 (SAMEA4384339_2472), hisC (SAMEA4384339_0670).
Step 8: L-Histidinol phosphate => L-Histidinol. Reaction R03013. No gene is listed for this step.
Step 9: L-Histidinol => L-Histidinal. L-Histidinol + NAD+ <=> L-Histidinal + NADH + H+ (R03012, EC 1.1.1.23). Catalysed by histidinol dehydrogenase: hisD (SAMEA4384339_2473).
Step 10: L-Histidinal => L-Histidine. L-Histidinal + H2O + NAD+ <=> L-Histidine + NADH + H+ (R01163, EC 1.1.1.23). Catalysed by histidinol dehydrogenase: hisD.

## Further reactions
Imidazole-4-acetaldehyde => Imidazole-4-acetate. Imidazole-4-acetaldehyde + NAD+ + H2O <=> Imidazole-4-acetate + NADH + H+ (R04065, EC 1.2.1.3). Catalysed by aldehyde dehydrogenase (NAD+): SAMEA4384339_1957, aldA (SAMEA4384339_0117).

## Modules complete in this genome
Histidine degradation, histidine => N-formiminoglutamate => glutamate (M00045)
